Receptor: CCR5
Organism: Equus caballus

Ligands in cell-cell communication lists:
1. CCL16: listed by ConnectomeDB2025; inferred from the human pair; PMID 11470772
2. CCL2 (C-C motif chemokine 2): listed by ConnectomeDB2025; inferred from the human pair; PMID 10477718
3. CCL26: listed by ConnectomeDB2025; inferred from the human pair; PMID 15039444
4. CCL3: listed by ConnectomeDB2025; inferred from the human pair; PMID 10477718, 11170631, 11700073, 8663314
5. CCL5 (C-C motif chemokine 5): listed by ConnectomeDB2025; inferred from the human pair; PMID 10318947, 10477718, 11116158, 11700073, 14637022, 8663314, 9289016
6. CCL8: listed by ConnectomeDB2025; inferred from the human pair; PMID 10477718, 9790730, 9468473
7. CXCL11: listed by ConnectomeDB2025; inferred from the human pair; PMID 15178708
8. LOC100071074: listed by ConnectomeDB2025; inferred from the human pair; PMID 30713770
9. LOC100071548: listed by ConnectomeDB2025; inferred from the human pair; PMID 11085751
10. S100A4: listed by ConnectomeDB2025; inferred from the human pair; PMID 30713770